MapMan bin: Lipid metabolism > fatty acid biosynthesis > plastidial fatty acid synthase (ptFAS) system > ketoacyl-ACP synthase (ptKAS) activities > ketoacyl-ACP synthase I
Species: Coffea canephora
Database: MapMan bin assignment (PLAZA 5.0)
Identifier: 5.1.4.2.1
Parent bin: Lipid metabolism > fatty acid biosynthesis > plastidial fatty acid synthase (ptFAS) system > ketoacyl-ACP synthase (ptKAS) activities

Genes assigned to this bin (2):
- Cc08_g16320
- Cc09_g09220
